Heme O biosynthesis in Mycobacterium timonense

Class: Porphyrin-containing compound metabolism. Proteins placed by automatic annotation (unreviewed entries).

Sub-pathway: heme O from protoheme
Step 1 of 1: heme o synthase (EC 2.5.1.141). Genes: ctaB (MTIM_24180, A0A7I9Z6N8)
  heme b + (2E,6E)-farnesyl diphosphate + H2O = Fe(II)-heme o + diphosphate [RHEA:28070]
